Organism: Chelonobacter oris. Proteins placed by automatic annotation (unreviewed entries).

Sub-pathway: D-glyceraldehyde 3-phosphate and glycerone phosphate from D-tagatose 6-phosphate
Step 2 of 2: tagatose-bisphosphate aldolase (EC 4.1.2.40). Genes: OA57_03565 (A0A0A3AT25)
  D-tagatofuranose 1,6-bisphosphate = D-glyceraldehyde 3-phosphate + dihydroxyacetone phosphate [RHEA:22948]

Not placed at a step:
Other members. Genes: OA57_03560 (A0A0A3ANJ8)

Pathway: D-tagatose 6-phosphate degradation (carbohydrate metabolism) in Chelonobacter oris.
